Protein ubiquitination in Tursiops truncatus

Class: Protein modification. Proteins placed by automatic annotation (unreviewed entries).

Member: small monomeric GTPase (EC 3.6.5.2). Genes: RAB40B (A0A2U4C4H4), RAB40C (A0A6J3PZJ0)
  GTP + H2O = GDP + phosphate + H(+) [RHEA:19669]
Member: 1-acylglycerol-3-phosphate O-acyltransferase (EC 2.3.1.51). Genes: LOC101328244 (A0A6J3SB61)
  a 1-acyl-sn-glycero-3-phosphate + an acyl-CoA = a 1,2-diacyl-sn-glycero-3-phosphate + CoA [RHEA:19709]
  (4Z,7Z,10Z,13Z,16Z,19Z)-docosahexaenoyl-CoA + 1-(9Z-octadecenoyl)-sn-glycero-3-phosphate = 1-(9Z-octadecenoyl)-2-(4Z,7Z,10Z,13Z,16Z,19Z-docosahexaenoyl)-sn-glycero-3-phosphate + CoA [RHEA:55312]
  1-octadecanoyl-sn-glycero-3-phosphate + (9Z,12Z)-octadecadienoyl-CoA = 1-octadecanoyl-2-(9Z,12Z-octadecadienoyl)-sn-glycero-3-phosphate + CoA [RHEA:55304]
  (4Z,7Z,10Z,13Z,16Z,19Z)-docosahexaenoyl-CoA + 1-hexadecanoyl-sn-glycero-3-phosphate = 1-hexadecanoyl-2-(4Z,7Z,10Z,13Z,16Z,19Z-docosahexaenoyl)-sn-glycero-3-phosphate + CoA [RHEA:55300]
  1-octadecanoyl-sn-glycero-3-phosphate + (4Z,7Z,10Z,13Z,16Z,19Z)-docosahexaenoyl-CoA = 1-octadecanoyl-2-(4Z,7Z,10Z,13Z,16Z,19Z-docosahexaenoyl)-sn-glycero-3-phosphate + CoA [RHEA:55308]
Member: non-specific serine/threonine protein kinase (EC 2.7.11.1). Genes: DCAF1 (A0A2U4CC90)
  L-threonyl-[protein] + ATP = O-phospho-L-threonyl-[protein] + ADP + H(+) [RHEA:46608]
  L-seryl-[protein] + ATP = O-phospho-L-seryl-[protein] + ADP + H(+) [RHEA:17989]
Member: 1-acylglycerol-3-phosphate O-acyltransferase (EC 2.3.1.51). Genes: LOC101328244 (A0A2U4CNM8)
  (4Z,7Z,10Z,13Z,16Z,19Z)-docosahexaenoyl-CoA + 1-(9Z-octadecenoyl)-sn-glycero-3-phosphate = 1-(9Z-octadecenoyl)-2-(4Z,7Z,10Z,13Z,16Z,19Z-docosahexaenoyl)-sn-glycero-3-phosphate + CoA [RHEA:55312]
  (4Z,7Z,10Z,13Z,16Z,19Z)-docosahexaenoyl-CoA + 1-hexadecanoyl-sn-glycero-3-phosphate = 1-hexadecanoyl-2-(4Z,7Z,10Z,13Z,16Z,19Z-docosahexaenoyl)-sn-glycero-3-phosphate + CoA [RHEA:55300]
  a 1-acyl-sn-glycero-3-phosphate + an acyl-CoA = a 1,2-diacyl-sn-glycero-3-phosphate + CoA [RHEA:19709]
  1-octadecanoyl-sn-glycero-3-phosphate + (4Z,7Z,10Z,13Z,16Z,19Z)-docosahexaenoyl-CoA = 1-octadecanoyl-2-(4Z,7Z,10Z,13Z,16Z,19Z-docosahexaenoyl)-sn-glycero-3-phosphate + CoA [RHEA:55308]
  1-octadecanoyl-sn-glycero-3-phosphate + (9Z,12Z)-octadecadienoyl-CoA = 1-octadecanoyl-2-(9Z,12Z-octadecadienoyl)-sn-glycero-3-phosphate + CoA [RHEA:55304]
Member. Genes: PARP14 (A0A6J3RA51)
  L-glutamyl-[protein] + NAD(+) = 5-O-(ADP-D-ribosyl)-L-glutamyl-[protein] + nicotinamide [RHEA:58224]
Other members. Genes: WSB2 (A0A2U3UYR9), ASB10 (A0A2U3UZJ6), ASB5 (A0A2U3UZP9), PRPF19 (A0A2U3V0A9), SOCS4 (A0A2U3V1J8), SKP1 (A0A2U3V1R2), UBE3A (A0A2U3V2G7), CUL5 (A0A2U3V2N5), ASB9 (A0A2U3V357), ASB11 (A0A2U3V376), NEURL2 (A0A2U3V3R2), DCAF13 (A0A2U3V4S4), ANAPC16 (A0A2U3V4Z7), ASB7 (A0A2U3V509), ASB8 (A0A2U3V526), FBXO32 (A0A2U3V573), LOC101330241 (A0A2U3V5G5), CUL2 (A0A2U3V5Q5), FBXO5 (A0A2U3V750), SOCS2 (A0A2U3V7D3), RNF114 (A0A2U3V7P2), ASB12 (A0A2U3V7Q5), RNF170 (A0A2U3V7Y8), ASB14 (A0A2U3V8F3), KCTD11 (A0A2U3V8K4), RNF125 (A0A2U3V981), ASB17 (A0A2U3V9V6), ASB13 (A0A2U3V9W6), SOCS7 (A0A2U3VB09), RNF41 (A0A2U3ZYY6), ASB2 (A0A2U3ZZL7), MYCBP2 (A0A2U4A609), CUL4A (A0A2U4A6B3), FBXO25 (A0A2U4A733), RNF168 (A0A2U4AAH5), DZIP3 (A0A2U4ABN4), FBXO45 (A0A2U4AC36), DTX3L (A0A2U4ACN1), CBLB (A0A2U4ACV0), CUL3 (A0A2U4ADQ3), ASB1 (A0A2U4AE01), PELI2 (A0A2U4AEI4), HECTD1 (A0A2U4AF65), SPOP (A0A2U4AHV2), SPSB2 (A0A2U4AL76), LOC109548487 (A0A2U4AL86), WSB1 (A0A2U4ANT9), CBLL2 (A0A2U4AQQ9), UBA6 (A0A2U4ARR8), ANAPC4 (A0A2U4ASJ8), FBXL5 (A0A2U4ASU0), SOCS1 (A0A2U4AT87), UBE4B (A0A2U4AZV5), ASB15 (A0A2U4B029), SH3RF3 (A0A2U4B0Z4), HERC2 (A0A2U4B2A2), SH3RF1 (A0A2U4B3W2), SIAH1 (A0A2U4B490), KEAP1 (A0A2U4B5X7), CUL1 (A0A2U4B8G1), DDB1 (A0A2U4B8Y8), SPSB4 (A0A2U4B9D9), SIAH2 (A0A2U4B9L8), UHRF2 (A0A2U4BB25), FBXO31 (A0A2U4BBF9), UBR1 (A0A2U4BCJ4), WWP2 (A0A2U4BD74), SIAH3 (A0A2U4BFK3), NEDD4L (A0A2U4BHI6), RNF152 (A0A2U4BHM9), SOCS6 (A0A2U4BI55), MARCHF4 (A0A2U4BMJ8), HECW2 (A0A2U4BNJ8), KLHL36 (A0A2U4BR90), HECW1 (A0A2U4BSZ4), UBE4A (A0A2U4BVY0), CBL (A0A2U4BW07), ASB3 (A0A2U4BYG0), PELI1 (A0A2U4BZU6), HUWE1 (A0A2U4C0W3), RAD18 (A0A2U4C446), RNF182 (A0A2U4C5Q5), KLHL25 (A0A2U4C7P9), MKRN3 (A0A2U4C7V8), CRBN (A0A2U4CC59), CISH (A0A2U4CCI4), TRAF6 (A0A2U4CF05), RNF20 (A0A2U4CGM3), UBR2 (A0A2U4CIS7), RNF8 (A0A2U4CJ12), FBXO9 (A0A2U4CJ16), ANAPC5 (A0A2U4CKM9), ZNRF3 (A0A2U4CKN2), DTX1 (A0A2U4CKX9), ITCH (A0A2U4CL97), MARCHF11 (A0A2U4CMD9), TULP4 (A0A2U4CPG3), RNF146 (A0A2U4CPM3), KLHL20 (A0A2U4CQB4), CHFR (A0A6J3PR07), KLHL22 (A0A6J3PSZ5), MIB1 (A0A6J3PTJ5), RNF138 (A0A6J3PUR0), DTX2 (A0A6J3PYD0), RBCK1 (A0A6J3PZ31), RNF40 (A0A6J3Q0I0), SPSB3 (A0A6J3Q0W5), SMURF1 (A0A6J3Q3E8), SHARPIN (A0A6J3Q9T6), SPSB1 (A0A6J3QBX6), KLHL21 (A0A6J3QCD2), MIB2 (A0A6J3QFB8), CBLC (A0A6J3QIN8), KLHL17 (A0A6J3QIR8), SMURF2 (A0A6J3QIW1), RNF43 (A0A6J3QIY8), RNF166 (A0A6J3QJG0), SOCS3 (A0A6J3QKF0), ASB16 (A0A6J3QLW3), CUL4B (A0A6J3QRY7), KLHL15 (A0A6J3QU48), UBA1 (A0A6J3QUK8), DCAF11 (A0A6J3QXD7), NEDD4 (A0A6J3QYK5), KLHL3 (A0A6J3R2V9), UHRF1 (A0A6J3R7B3), RNF126 (A0A6J3R815), LTN1 (A0A6J3RAK9), TTC3 (A0A6J3RAU1), ASB6 (A0A6J3RJ72), UBAC1 (A0A6J3RJW9), TRIP12 (A0A6J3RKZ6), ANAPC2 (A0A6J3RLV0), ASB18 (A0A6J3RNQ2), DTX4 (A0A6J3RPS9), SYVN1 (A0A6J3RQU0), PELI3 (A0A6J3RR92), KCTD21 (A0A6J3RU36), CBLL1 (A0A6J3RW46), ASB4 (A0A6J3RWP6), MKRN1 (A0A6J3RXE5), MYLIP (A0A6J3RYW5), RNF5 (A0A6J3RZE8), RING1 (A0A6J3S0D2), UBA7 (A0A6J3S1U7), DTX3 (A0A6J3S5M8), MARCHF9 (A0A6J3S5S5), LOC101328244 (A0A6J3S9W0)
